Glyoxylate and dicarboxylate metabolism in uncultured Gardnerella sp.
Subsystem of 293424.8 (emmamglass/bacterialvaginosis_interactions), a genome-scale metabolic model of uncultured Gardnerella sp.. It holds 4 reactions and 3 genes.
The model file names no subsystems; reactions are grouped by the subsystem or pathway that their identifiers have in BiGG, VMH, KEGG or MetaCyc, so a group may be only a fragment of its pathway.
Identifiers like gvg:HMPREF0421_20820 are KEGG genes, often of other species, which seem to stand in for this genome's matching genes.

- 2-Phosphoglycolate + H2O => Glycolate + Phosphate in the cytosol. Phosphoglycolate Phosphatase, Glyoxysomal (EC 3.1.3.18), encoded by gvg:HMPREF0421_20820 or cgy:CGLY_10085.
- H2O + 10-Formyltetrahydrofolate <=> Formate + H+ + Tetrahydrofolate in the cytosol. Formyltetrahydrofolate Hydrolase (EC 3.5.1.10), encoded by tbh:Tbon_13540.
- NAD + Glycine + Tetrahydrofolate <=> NADH + CO2 + NH3 + 5-10-Methylenetetrahydrofolate in the cytosol. Aminomethyltransferase (EC 1.4.4.2, 1.8.1.4, 2.1.2.10), no gene assigned.
- 3-Oxalomalate <=> Glyoxalate + Oxaloacetate in the cytosol. 3-Oxalomalate Glyoxylate-Lyase (Oxaloacetate-Forming) (EC 4.1.3.13), no gene assigned.

Genes: gvg:HMPREF0421_20820, cgy:CGLY_10085, tbh:Tbon_13540